DNA replication in Lacrimispora celerecrescens

Class: Genetic information processing. Proteins placed by automatic annotation (unreviewed entries).

Member: ribonucleoside-diphosphate reductase (EC 1.17.4.1). Genes: IO98_15580 (A0A084JKA6)
  a 2'-deoxyribonucleoside 5'-diphosphate + [thioredoxin]-disulfide + H2O = a ribonucleoside 5'-diphosphate + [thioredoxin]-dithiol [RHEA:23252]
